A KEGG organism pathway
Organism: Mycolicibacterium parafortuitum (Prokaryotes > Bacteria > Actinomycetota > Mycolicibacterium)
Genes are placed on KEGG's reference pathway by orthology. The organism may not use every step.
Only part of this genome's gene assignments is listed here.

Genes:
* mraY (MPNTM1_03478): phospho-N-acetylmuramoyl-pentapeptide-transferase [K01000; EC 2.7.8.13]
* alr (MPNTM1_00082): alanine racemase [K01775; EC 5.1.1.1]
* ddl (MPNTM1_04913): D-alanine-D-alanine ligase [K01921; EC 6.3.2.4]
* murF (MPNTM1_03477): UDP-N-acetylmuramoyl-tripeptide--D-alanyl-D-alanine ligase [K01929; EC 6.3.2.10]
* murG (MPNTM1_03481): UDP-N-acetylglucosamine--N-acetylmuramyl-(pentapeptide) pyrophosphoryl-undecaprenol N-acetylglucosamine transferase [K02563; EC 2.4.1.227]

This pathway is Vancomycin resistance - Mycolicibacterium parafortuitum.
KEGG pathway mpat01502
Class: Human Diseases > Drug resistance: antimicrobial

Vancomycin (VCM) is a glycopeptide antibiotic agent that inhibits the synthesis of peptidolgycan in the production of bacterial cell walls. It is active in most Gram-positive bacteria and acts by binding to the D-Ala-D-Ala C-terminus of pentapeptide, thus blocking the addition of subunits to the peptidoglycan backbone. The resistance to VCM was first described among enterococci in the late 1980s in Europe. Subsequently, vancomycin-resistant enteococci (VRE) have been observed in many countries. The genes encoding resistance are carried on plasmids that can tranfer themselves from cell to cell and on tranponsons that can jump from plamids to the chromosome. Up to now, at least six resistance operon types are characterized, namely VanA, VanB, VanC, VanD, VanE and VanG. The VanA and VanB operons are detected on plasmids or in the chromosome, whereas the rest are found in the chromosome. In addition, Streptomyces, which is non-pathogenic, non-glycopeptide-producing actinomycete, also shows high-level resistance to VCM. In Streptomyces, novel genes (vanK and vanJ) are characterized with no counterparts found in the resistance clusters of pathogenic bacteria. The expression of vancomycin resistance pathway is induced by the VanS-VanR two component system, and D-Ala-D-Lac or D-Ala-D-Ser dipsipeptides are formed in place of D-Ala-D-Ala dipeptide. Thus, VCM cannot bind to pentadepsipeptide[D-Lac] or pentadepsipeptide[D-Ser]. The D-Ala-D-Lac variation shows high levels of resistance to VCM, especially in VanA type, wheras the D-Ala-D-Ser variation shows low levels of resistance. The modified pepidoglycan can interact with cross-linking enzymes (PBPs), thus cell wall is successfully formed.
